A KEGG organism pathway
Organism: Alkalilimnicola ehrlichii (Prokaryotes > Bacteria > other Gammaproteobacteria > Alkalilimnicola)
Derived from the reference map by orthology, which does not show that the pathway is active here.

Interactions and regulation (reference wiring, genes placed by orthology):
- Key: -> activation, -| inhibition, => induced expression, =| repressed expression, --- binding, -+- dissociation, ..> indirect effect, -/- lost interaction, ... state change.
- Mlg_0419 [MMAB] -> Cob(II)alamin (binding/association)

Genes:
- Mlg_0419: ATP:cob(I)alamin adenosyltransferase [K00798; EC 2.5.1.17]
- Mlg_2132: methionine synthase (B12-dependent) [K00548; EC 2.1.1.13]

Name of this pathway: Cobalamin transport and metabolism - Alkalilimnicola ehrlichii
KEGG pathway aeh04980
Class: Organismal Systems > Digestive system
